L-threonine biosynthesis in Aurantiacibacter atlanticus

Class: Amino-acid biosynthesis. Proteins placed by automatic annotation (unreviewed entries).

Sub-pathway: L-threonine from L-aspartate
Step 1 of 5: aspartate kinase (EC 2.7.2.4). Genes: CP97_00780 (A0A0H4VCS2)
  L-aspartate + ATP = 4-phospho-L-aspartate + ADP [RHEA:23776]
Step 2 of 5: aspartate-semialdehyde dehydrogenase (EC 1.2.1.11). Genes: asd (CP97_07840, A0A0H4VBC3)
  L-aspartate 4-semialdehyde + phosphate + NADP(+) = 4-phospho-L-aspartate + NADPH + H(+) [RHEA:24284]
Step 4 of 5: homoserine kinase (EC 2.7.1.39). Genes: thrB (CP97_12330, A0A0H4VZP3)
  L-homoserine + ATP = O-phospho-L-homoserine + ADP + H(+) [RHEA:13985]
Step 5 of 5: threonine synthase (EC 4.2.3.1). Genes: CP97_06615 (A0A0H4VBG9)
  O-phospho-L-homoserine + H2O = L-threonine + phosphate [RHEA:10840]

Not placed at a step:
Other members. Genes: CP97_02720 (A0A0H4VEE3)
